Gut microbiome atlas model msp_1228: Taurine and hypotaurine metabolism
Organism: unclassified Clostridiales 1 (metagenomic species pangenome msp_1228)
3 reactions.
The model file names no subsystems; reactions are grouped by the subsystem or pathway that their identifiers have in BiGG, VMH, KEGG or MetaCyc, so a group may be only a fragment of its pathway.

1. Acetyl-CoA:orthophosphate acetyltransferase, EC 2.3.1.8
   Phosphate + Acetyl-CoA + H+ <-> CoA + Acetylphosphate  (cytosol)

2. ATP:acetate phosphotransferase, EC 2.7.2.1, 2.7.2.15
   ADP + Acetylphosphate -> ATP + Acetate + H+  (cytosol)

3. rxn01758
   H2O + NAD + 3-Sulfinoalanine -> NADH + H+ + L-Cysteate  (cytosol)